FoxO signaling pathway - Opisthorchis viverrini (Southeast Asian liver fluke)
KEGG pathway ovi04068
Organism: Opisthorchis viverrini (Southeast Asian liver fluke) (Eukaryotes > Animals > other Protostomes > Flatworms)
Genes are placed on KEGG's reference pathway by orthology. The organism may not use every step.
Only part of this genome's gene assignments is listed here.
Class: Environmental Information Processing > Signal transduction

Interactions and regulation (reference wiring, genes placed by orthology):
  Key: -> activation, -| inhibition, => induced expression, =| repressed expression, --- binding, -+- dissociation, ..> indirect effect, -/- lost interaction, ... state change.
  T265_13018 [PRKAA] group (T265_13018 [PRKAA], T265_09629 [PRKAB], T265_09888 [PRKAB], T265_12465 [PRKAG], T265_14001 [PRKAG]) -> T265_07745 [FOXO3] (phosphorylation)
  T265_08327 [JNK] -> T265_07745 [FOXO3] (phosphorylation)
  T265_10981 [NLK]/T265_11301 [NLK] -| T265_07745 [FOXO3] (phosphorylation)
  T265_11834 [PIK3CA_B_D] -> Phosphatidylinositol-3,4,5-trisphosphate
  Phosphatidylinositol-3,4,5-trisphosphate -> T265_06717 [PDPK1]
  T265_06717 [PDPK1] -> T265_00529 [AKT]; T265_05544 [SGK3] (phosphorylation)
  T265_05544 [SGK3] -| T265_07745 [FOXO3] (phosphorylation)
  T265_00529 [AKT] -| T265_07745 [FOXO3] (phosphorylation)
  T265_07686 [PTEN] -| Phosphatidylinositol-3,4,5-trisphosphate (dephosphorylation)
  T265_12077 [CSNK1E] -> T265_07745 [FOXO3] (phosphorylation)
  T265_04020 [P38]/T265_04336 [P38] -> T265_07745 [FOXO3] (phosphorylation)
  T265_08659 [CDK2]/T265_08660 [CDK2]/T265_12215 [CDK2] -| T265_07745 [FOXO3] (phosphorylation)
  T265_06731 [PRMT1] -> T265_07745 [FOXO3] (methylation)
  T265_10356 [USP7] -| T265_07745 [FOXO3]
  T265_07745 [FOXO3] => T265_04198 [CCNB2]/T265_03314 [CCNB3]; T265_04511 [PLK1]/T265_09928 [PLK3]/T265_07542 [PLK4]; T265_09387 [SOD2]; T265_00205 [ATM]; T265_05309 [pckA]/T265_07882 [pckA]; T265_13442 [G6PC]; T265_04185 [FBXO25_32]
  T265_13175 [HRAS]/T265_14106 [KRAS] -> T265_04189 [BRAF]
  T265_04189 [BRAF] -> T265_12118 [MAP2K1] (phosphorylation)
  T265_12118 [MAP2K1] -> T265_01309 [ERK]/T265_13998 [ERK]/T265_16037 [ERK] (phosphorylation)
  T265_01309 [ERK]/T265_13998 [ERK]/T265_16037 [ERK] -| T265_07745 [FOXO3] (phosphorylation)

Genes:
  T265_11834: hypothetical protein [K00922; EC 2.7.1.153]
  T265_13442: hypothetical protein [K01084; EC 3.1.3.9]
  T265_07686: hypothetical protein [K01110; EC 3.1.3.16, 3.1.3.48, 3.1.3.67]
  T265_05309: hypothetical protein [K01596; EC 4.1.1.32]
  T265_07882: hypothetical protein [K01596; EC 4.1.1.32]
  T265_08659: hypothetical protein [K02206; EC 2.7.11.22]
  T265_08660: hypothetical protein [K02206; EC 2.7.11.22]
  T265_12215: hypothetical protein [K02206; EC 2.7.11.22]
  T265_13175: hypothetical protein [K02833]
  T265_04554: hypothetical protein [K04361; EC 2.7.10.1]
  T265_07922: hypothetical protein [K04361; EC 2.7.10.1]
  T265_12870: hypothetical protein [K04361; EC 2.7.10.1]
  T265_13536: hypothetical protein [K04361; EC 2.7.10.1]
  T265_04189: hypothetical protein [K04365; EC 2.7.11.1]
  T265_12118: hypothetical protein [K04368; EC 2.7.12.2]
  T265_01309: hypothetical protein [K04371; EC 2.7.11.24]
  T265_13998: hypothetical protein [K04371; EC 2.7.11.24]
  T265_16037: hypothetical protein [K04371; EC 2.7.11.24]
  T265_08327: hypothetical protein [K04440; EC 2.7.11.24]
  T265_04020: hypothetical protein [K04441; EC 2.7.11.24]
  T265_04336: hypothetical protein [K04441; EC 2.7.11.24]
  T265_00529: hypothetical protein [K04456; EC 2.7.11.1]
  T265_10981: hypothetical protein [K04468; EC 2.7.11.24]
  T265_11301: hypothetical protein [K04468; EC 2.7.11.24]
  T265_07671: hypothetical protein [K04498; EC 2.3.1.48]
  T265_12104: hypothetical protein [K04498; EC 2.3.1.48]
  T265_09387: hypothetical protein [K04564; EC 1.15.1.1]
  T265_12515: hypothetical protein [K04674; EC 2.7.11.30]
  T265_00205: hypothetical protein [K04728; EC 2.7.11.1]
  T265_06717: hypothetical protein [K06276; EC 2.7.11.1]
  T265_04511: hypothetical protein [K06631; EC 2.7.11.21]
  T265_13018: hypothetical protein [K07198; EC 2.7.11.31]
  T265_09629: hypothetical protein [K07199]
  T265_09888: hypothetical protein [K07199]
  T265_12465: hypothetical protein [K07200]
  T265_14001: hypothetical protein [K07200]
  T265_14106: hypothetical protein [K07827]
  T265_09928: hypothetical protein [K08862; EC 2.7.11.21]
  T265_07542: hypothetical protein [K08863; EC 2.7.11.21]
  T265_12077: hypothetical protein [K08960; EC 2.7.11.1]
  T265_07745: hypothetical protein [K09408]
  T265_04185: hypothetical protein [K10305]
  T265_08445: hypothetical protein [K11411; EC 2.3.1.286]
  T265_06731: hypothetical protein [K11434; EC 2.1.1.319]
  T265_10356: hypothetical protein [K11838; EC 3.4.19.12]
  T265_05544: hypothetical protein [K13304; EC 2.7.11.1]
  T265_04198: hypothetical protein [K21770]
  T265_03314: hypothetical protein [K21771]
